Organism: Sphingomonas paeninsulae. Proteins placed by automatic annotation (unreviewed entries).

Sub-pathway: L-glutamate from L-proline
Step 2 of 2: L-glutamate gamma-semialdehyde dehydrogenase (EC 1.2.1.88); proline dehydrogenase (EC 1.5.5.2). Genes: putA (D3Y57_15055, A0A494TPJ1)
  L-glutamate 5-semialdehyde + NAD(+) + H2O = L-glutamate + NADH + 2 H(+) [RHEA:30235]
  L-proline + a quinone = (S)-1-pyrroline-5-carboxylate + a quinol + H(+) [RHEA:23784]

Pathway: L-proline degradation into L-glutamate (amino-acid degradation) in Sphingomonas paeninsulae.
